N(7)-methylguanine-tRNA biosynthesis in Levilactobacillus hammesii DSM 16381

Class: tRNA modification. Proteins placed by automatic annotation (unreviewed entries).

Member: tRNA (guanine(46)-N(7))-methyltransferase (EC 2.1.1.33). Genes: trmB (FD28_GL000181, A0A0R1UWB6)
  guanosine(46) in tRNA + S-adenosyl-L-methionine = N(7)-methylguanosine(46) in tRNA + S-adenosyl-L-homocysteine [RHEA:42708]
